Organism: Brevundimonas basaltis. Proteins placed by automatic annotation (unreviewed entries).

Sub-pathway: AMP from IMP
Step 1 of 2: adenylosuccinate synthase (EC 6.3.4.4). Genes: purA (HNQ67_001732, A0A7W8MHG2)
  IMP + L-aspartate + GTP = N(6)-(1,2-dicarboxyethyl)-AMP + GDP + phosphate + 2 H(+) [RHEA:15753]
Step 2 of 2: adenylosuccinate lyase (EC 4.3.2.2). Genes: HNQ67_001695 (A0A7W8HYJ8)
  N(6)-(1,2-dicarboxyethyl)-AMP = fumarate + AMP [RHEA:16853]
  (2S)-2-[5-amino-1-(5-phospho-beta-D-ribosyl)imidazole-4-carboxamido]succinate = 5-amino-1-(5-phospho-beta-D-ribosyl)imidazole-4-carboxamide + fumarate [RHEA:23920]

Pathway: AMP biosynthesis via de novo pathway (purine metabolism) in Brevundimonas basaltis.
